Organism: Helicobacter aurati. Proteins placed by automatic annotation (unreviewed entries).

Sub-pathway: 1-deoxy-D-xylulose 5-phosphate from D-glyceraldehyde 3-phosphate and pyruvate
Step 1 of 1: 1-deoxy-D-xylulose-5-phosphate synthase (EC 2.2.1.7). Genes: dxs (CQA66_05405, A0A3D8J479)
  D-glyceraldehyde 3-phosphate + pyruvate + H(+) = 1-deoxy-D-xylulose 5-phosphate + CO2 [RHEA:12605]

Pathway: 1-deoxy-D-xylulose 5-phosphate biosynthesis (metabolic intermediate biosynthesis) in Helicobacter aurati.
